Organism: Eragrostis curvula
Source: MapMan bin assignment (PLAZA 5.0)

Translocase component (1):
EJB05_28690

Component MHF1 (1):
EJB05_38248

Component MHF2 (1):
EJB05_39075

MapMan bin: Cell cycle organisation > mitosis and meiosis > meiotic recombination > meiotic crossover > FANCM-MHF DNA remodeling complex
Identifier: 13.3.5.5.4
Parent bin: Cell cycle organisation > mitosis and meiosis > meiotic recombination > meiotic crossover
Child terms with annotated genes: Cell cycle organisation > mitosis and meiosis > meiotic recombination > meiotic crossover > FANCM-MHF DNA remodeling complex > DNA translocase component FANCM (1); Cell cycle organisation > mitosis and meiosis > meiotic recombination > meiotic crossover > FANCM-MHF DNA remodeling complex > component MHF1 (1); Cell cycle organisation > mitosis and meiosis > meiotic recombination > meiotic crossover > FANCM-MHF DNA remodeling complex > component MHF2 (1)
